Pathway: Porphyrin metabolism - Microbulbifer celer
KEGG pathway mcel00860
Organism: Microbulbifer celer (Prokaryotes > Bacteria > other Gammaproteobacteria > Microbulbifer)
Projected from a reference pathway through KEGG orthologs, so not all of it need apply to this organism.
Class: Metabolism > Metabolism of cofactors and vitamins

Heme biosynthesis, plants and bacteria, glutamate => heme (module M00121, complete in this genome):
1. L-Glutamate => L-Glutamyl-tRNA(Glu). tRNA(Glu) + L-Glutamate + ATP <=> L-Glutamyl-tRNA(Glu) + Diphosphate + AMP (R05578, EC 6.1.1.17). Catalysed by glutamyl-tRNA synthetase: gltX (LPW13_02080).
2. L-Glutamyl-tRNA(Glu) => (S)-4-Amino-5-oxopentanoate. L-Glutamyl-tRNA(Glu) + NADPH + H+ <=> (S)-4-Amino-5-oxopentanoate + tRNA(Glu) + NADP+ (R04109, EC 1.2.1.70). Catalysed by glutamyl-tRNA reductase: hemA (LPW13_02550).
3. (S)-4-Amino-5-oxopentanoate => 5-Aminolevulinate. 5-Aminolevulinate <=> (S)-4-Amino-5-oxopentanoate (R02272, EC 5.4.3.8). Catalysed by glutamate-1-semialdehyde 2,1-aminomutase: hemL (LPW13_13330).
4. 5-Aminolevulinate => Porphobilinogen. 2 5-Aminolevulinate <=> Porphobilinogen + 2 H2O (R00036, EC 4.2.1.24). Catalysed by porphobilinogen synthase: hemB (LPW13_13350).
5. Porphobilinogen => Hydroxymethylbilane. 4 Porphobilinogen + H2O <=> Hydroxymethylbilane + 4 Ammonia (R00084, EC 2.5.1.61). Catalysed by hydroxymethylbilane synthase: hemC (LPW13_14810).
6. Hydroxymethylbilane => Uroporphyrinogen III. Hydroxymethylbilane <=> Uroporphyrinogen III + H2O (R03165, EC 4.2.1.75). Catalysed by uroporphyrinogen-III synthase: LPW13_14815.
7. Uroporphyrinogen III => Coproporphyrinogen III. Uroporphyrinogen III <=> Coproporphyrinogen III + 4 CO2 (R03197, EC 4.1.1.37). Catalysed by uroporphyrinogen decarboxylase: hemE (LPW13_14705).
8. Coproporphyrinogen III => Protoporphyrinogen IX. Coproporphyrinogen III + Oxygen <=> Protoporphyrinogen IX + 2 CO2 + 2 H2O (R03220, EC 1.3.3.3). Catalysed by coproporphyrinogen III oxidase: hemF (LPW13_15605). Alternatively: Coproporphyrinogen III + 2 S-Adenosyl-L-methionine <=> Protoporphyrinogen IX + 2 CO2 + 2 L-Methionine + 2 5'-Deoxyadenosine (R06895, EC 1.3.98.3). Catalysed by oxygen-independent coproporphyrinogen III oxidase: hemN (LPW13_00450).
9. Protoporphyrinogen IX => Protoporphyrin. Protoporphyrinogen IX + 3 Acceptor <=> Protoporphyrin + 3 Reduced acceptor (R12605, EC 1.3.99.-). Catalysed by protoporphyrinogen IX oxidase: hemJ (LPW13_13320).
10. Protoporphyrin => Heme. Protoporphyrin + Fe2+ <=> Heme + 2 H+ (R00310, EC 4.98.1.1). Catalysed by protoporphyrin/coproporphyrin ferrochelatase: hemH (LPW13_05295).

Siroheme biosynthesis, glutamyl-tRNA => siroheme (module M00846, complete in this genome):
1. L-Glutamyl-tRNA(Glu) => (S)-4-Amino-5-oxopentanoate. Reaction R04109 (hemA), as in step 2 of module M00121.
2. (S)-4-Amino-5-oxopentanoate => 5-Aminolevulinate. Reaction R02272 (hemL), as in step 3 of module M00121.
3. 5-Aminolevulinate => Porphobilinogen. Reaction R00036 (hemB), as in step 4 of module M00121.
4. Porphobilinogen => Hydroxymethylbilane. Reaction R00084 (hemC), as in step 5 of module M00121.
5. Hydroxymethylbilane => Uroporphyrinogen III. Reaction R03165 (LPW13_14815), as in step 6 of module M00121.
6. Uroporphyrinogen III => Precorrin 2. 2 S-Adenosyl-L-methionine + Uroporphyrinogen III <=> 2 S-Adenosyl-L-homocysteine + Precorrin 2 (R03194, EC 2.1.1.107). Catalysed by uroporphyrin-III C-methyltransferase / precorrin-2 dehydrogenase / sirohydrochlorin ferrochelatase: cysG (LPW13_07140); uroporphyrin-III C-methyltransferase: LPW13_14820.
7. Precorrin 2 => Sirohydrochlorin. Precorrin 2 + NAD+ <=> Sirohydrochlorin + NADH + H+ (R03947, EC 1.3.1.76). Catalysed by uroporphyrin-III C-methyltransferase / precorrin-2 dehydrogenase / sirohydrochlorin ferrochelatase: cysG.
8. Sirohydrochlorin => Siroheme. Siroheme + 2 H+ <=> Fe2+ + Sirohydrochlorin (R02864, EC 4.99.1.4). Catalysed by uroporphyrin-III C-methyltransferase / precorrin-2 dehydrogenase / sirohydrochlorin ferrochelatase: cysG.

Further reactions:
  Cob(II)yrinate a,c diamide => Adenosyl cobyrinate a,c diamide. 2 ATP + 2 Cob(II)yrinate a,c diamide + [Reduced NADPH---hemoprotein reductase] <=> 2 Triphosphate + 2 Adenosyl cobyrinate a,c diamide + [Oxidized NADPH---hemoprotein reductase] (R12184, EC 2.5.1.17). Catalysed by cob(I)alamin adenosyltransferase: cobO (LPW13_13150).
  Coproporphyrin III => Fe-coproporphyrin III. Fe-coproporphyrin III + 2 H+ <=> Coproporphyrin III + Fe2+ (R11329, EC 4.99.1.9). Catalysed by protoporphyrin/coproporphyrin ferrochelatase: hemH.
  Cob(I)yrinate a,c diamide => Adenosyl cobyrinate a,c diamide. Cob(I)yrinate a,c diamide + ATP <=> Adenosyl cobyrinate a,c diamide + Triphosphate (R05220, EC 2.5.1.17). Catalysed by cob(I)alamin adenosyltransferase: cobO.
  Uroporphyrinogen I => Coproporphyrinogen I. Uroporphyrinogen I <=> Coproporphyrinogen I + 4 CO2 (R04972, EC 4.1.1.37). Catalysed by uroporphyrinogen decarboxylase: hemE.
  Fe2+ => Fe3+. Oxygen + 4 Fe2+ + 4 H+ <=> 4 Fe3+ + 2 H2O (R00078, EC 1.16.3.1). Catalysed by bacterioferritin: bfr (LPW13_04255).
  Heme => Heme O. Heme + H2O + trans,trans-Farnesyl diphosphate <=> Heme O + Diphosphate (R07411, EC 2.5.1.141). Catalysed by heme o synthase: cyoE (LPW13_14075), cyoE (LPW13_15470).
  Heme O => Heme A. Heme O + H2O + 2 Acceptor <=> Heme A + 2 Reduced acceptor (R07412, EC 1.17.99.9). Catalysed by heme a synthase: LPW13_15475.
  Heme => Biliverdin-IX-delta + Fe2+. Heme + 3 Reduced acceptor + 3 Oxygen <=> Biliverdin-IX-delta + CO + Fe2+ + 3 Acceptor + 3 H2O (R11816, EC 1.14.99.58). Catalysed by heme oxygenase (biliverdin-IX-beta and delta-forming): LPW13_00460.
  Heme => Biliverdin-IX-beta + Fe2+. Heme + 3 Reduced acceptor + 3 Oxygen <=> Biliverdin-IX-beta + CO + Fe2+ + 3 Acceptor + 3 H2O (R11817, EC 1.14.99.58). Catalysed by heme oxygenase (biliverdin-IX-beta and delta-forming): LPW13_00460.
  Cob(I)alamin => Cobamide coenzyme. ATP + Cob(I)alamin <=> Triphosphate + Cobamide coenzyme (R01492, EC 2.5.1.17). Catalysed by cob(I)alamin adenosyltransferase: cobO.
  Cobinamide => Adenosyl cobinamide. ATP + Cobinamide <=> Triphosphate + Adenosyl cobinamide (R07268, EC 2.5.1.17). Catalysed by cob(I)alamin adenosyltransferase: cobO.

Modules complete in this genome:
  Heme biosynthesis, plants and bacteria, glutamate => heme (M00121)
  Siroheme biosynthesis, glutamyl-tRNA => siroheme (M00846)
